Aminoacyl-tRNA biosynthesis - Pseudomonas defluvii
KEGG pathway pdeu00970
Organism: Pseudomonas defluvii (Prokaryotes > Bacteria > other Gammaproteobacteria > Pseudomonas)
Derived from the reference map by orthology, which does not show that the pathway is active here.
Only part of this genome's gene assignments is listed here.
Class: Genetic Information Processing > Translation

[Reactions]
* L-Tyrosine => L-Tyrosyl-tRNA(Tyr). ATP + L-Tyrosine + tRNA(Tyr) <=> AMP + Diphosphate + L-Tyrosyl-tRNA(Tyr) (R02918, EC 6.1.1.1). Catalysed by tyrosyl-tRNA synthetase: tyrS (QEP73_02625), tyrS (QEP73_15640).
* L-Alanine => L-Alanyl-tRNA. ATP + L-Alanine + tRNA(Ala) <=> AMP + Diphosphate + L-Alanyl-tRNA (R03038, EC 6.1.1.7). Catalysed by alanyl-tRNA synthetase: alaS (QEP73_11785).
* L-Arginine => L-Arginyl-tRNA(Arg). ATP + L-Arginine + tRNA(Arg) <=> AMP + Diphosphate + L-Arginyl-tRNA(Arg) (R03646, EC 6.1.1.19). Catalysed by arginyl-tRNA synthetase: argS (QEP73_06805).
* L-Asparaginyl-tRNA(Asn) => L-Aspartyl-tRNA(Asn). L-Asparaginyl-tRNA(Asn) + L-Glutamate + Orthophosphate + ADP <=> L-Aspartyl-tRNA(Asn) + L-Glutamine + ATP + H2O (R04212, EC 6.3.5.6). Catalysed by aspartyl-tRNA(Asn)/glutamyl-tRNA(Gln) amidotransferase subunit A: gatA (QEP73_09735); aspartyl-tRNA(Asn)/glutamyl-tRNA(Gln) amidotransferase subunit B: gatB (QEP73_09730); aspartyl-tRNA(Asn)/glutamyl-tRNA(Gln) amidotransferase subunit C: gatC (QEP73_09740).
* L-Cysteine => L-Cysteinyl-tRNA(Cys). ATP + L-Cysteine + tRNA(Cys) <=> AMP + Diphosphate + L-Cysteinyl-tRNA(Cys) (R03650, EC 6.1.1.16). Catalysed by cysteinyl-tRNA synthetase: cysS (QEP73_13410).
* Glutaminyl-tRNA => L-Glutamyl-tRNA(Gln). Glutaminyl-tRNA + L-Glutamate + Orthophosphate + ADP <=> L-Glutamyl-tRNA(Gln) + L-Glutamine + ATP + H2O (R03905, EC 6.3.5.7). Catalysed by aspartyl-tRNA(Asn)/glutamyl-tRNA(Gln) amidotransferase subunit A: gatA; aspartyl-tRNA(Asn)/glutamyl-tRNA(Gln) amidotransferase subunit B: gatB; aspartyl-tRNA(Asn)/glutamyl-tRNA(Gln) amidotransferase subunit C: gatC.
* Glycine => Glycyl-tRNA(Gly). ATP + Glycine + tRNA(Gly) <=> AMP + Diphosphate + Glycyl-tRNA(Gly) (R03654, EC 6.1.1.14). Catalysed by glycyl-tRNA synthetase alpha chain: glyQ (QEP73_05505); glycyl-tRNA synthetase beta chain: glyS (QEP73_05500).
* L-Histidine => L-Histidyl-tRNA(His). ATP + L-Histidine + tRNA(His) <=> AMP + Diphosphate + L-Histidyl-tRNA(His) (R03655, EC 6.1.1.21). Catalysed by histidyl-tRNA synthetase: hisS (QEP73_09570).
* L-Isoleucine => L-Isoleucyl-tRNA(Ile). ATP + L-Isoleucine + tRNA(Ile) <=> AMP + Diphosphate + L-Isoleucyl-tRNA(Ile) (R03656, EC 6.1.1.5). Catalysed by isoleucyl-tRNA synthetase: ileS (QEP73_01155).
* L-Leucine => L-Leucyl-tRNA. ATP + L-Leucine + tRNA(Leu) <=> AMP + Diphosphate + L-Leucyl-tRNA (R03657, EC 6.1.1.4). Catalysed by leucyl-tRNA synthetase: leuS (QEP73_01965).
* L-Lysine => L-Lysyl-tRNA. ATP + L-Lysine + tRNA(Lys) <=> AMP + Diphosphate + L-Lysyl-tRNA (R03658, EC 6.1.1.6). Catalysed by lysyl-tRNA synthetase, class II: lysS (QEP73_10400).
* L-Methionine => L-Methionyl-tRNA. ATP + L-Methionine + tRNA(Met) <=> AMP + Diphosphate + L-Methionyl-tRNA (R03659, EC 6.1.1.10). Catalysed by methionyl-tRNA synthetase: metG (QEP73_23545).
* L-Methionyl-tRNA + 10-Formyltetrahydrofolate <=> Tetrahydrofolate + N-Formylmethionyl-tRNA (R03940, EC 2.1.2.9). Catalysed by methionyl-tRNA formyltransferase: fmt (QEP73_05535).
* L-Phenylalanine => L-Phenylalanyl-tRNA(Phe). ATP + L-Phenylalanine + tRNA(Phe) <=> AMP + Diphosphate + L-Phenylalanyl-tRNA(Phe) (R03660, EC 6.1.1.20). Catalysed by phenylalanyl-tRNA synthetase alpha chain: pheS (QEP73_14180); phenylalanyl-tRNA synthetase beta chain: pheT (QEP73_14185).
* L-Serine => L-Seryl-tRNA(Ser). ATP + L-Serine + tRNA(Ser) <=> AMP + Diphosphate + L-Seryl-tRNA(Ser) (R03662, EC 6.1.1.11). Catalysed by seryl-tRNA synthetase: serS (QEP73_20100).
* L-Threonine => L-Threonyl-tRNA(Thr). ATP + L-Threonine + tRNA(Thr) <=> AMP + Diphosphate + L-Threonyl-tRNA(Thr) (R03663, EC 6.1.1.3). Catalysed by threonyl-tRNA synthetase: thrS (QEP73_14160).
* L-Aspartate => L-Aspartyl-tRNA(Asp). tRNA(Asp) + L-Aspartate + ATP <=> L-Aspartyl-tRNA(Asp) + Diphosphate + AMP (R05577, EC 6.1.1.12). Catalysed by aspartyl-tRNA synthetase: aspS (QEP73_10895).
* L-Glutamate => L-Glutamyl-tRNA(Glu). tRNA(Glu) + L-Glutamate + ATP <=> L-Glutamyl-tRNA(Glu) + Diphosphate + AMP (R05578, EC 6.1.1.17). Catalysed by glutamyl-tRNA synthetase: gltX (QEP73_21810).
* L-Serine => L-Seryl-tRNA(Sec). ATP + L-Serine + tRNA(Sec) <=> AMP + Diphosphate + L-Seryl-tRNA(Sec) (R08218, EC 6.1.1.11). Catalysed by seryl-tRNA synthetase: serS.
* L-Seryl-tRNA(Sec) => L-Selenocysteinyl-tRNA(Sec). L-Seryl-tRNA(Sec) + Selenophosphoric acid <=> L-Selenocysteinyl-tRNA(Sec) + Orthophosphate (R08219, EC 2.9.1.1). Catalysed by L-seryl-tRNA(Ser) seleniumtransferase: selA (QEP73_02300).

[Other genes on the map]
* QEP73_01065: tRNA-Pro [K14232]
* QEP73_02580: tRNA-Tyr [K14236]
